Amino acid metabolism > degradation > arginine > arginase
Daucus carota, MapMan bin assignment (PLAZA 5.0)

Identifier: 4.2.1.1
Parent bin: Amino acid metabolism > degradation > arginine

Genes assigned to this bin (1):
- DCAR_008551
